Phenylalanine metabolism in Saccharomyces eubayanus
Subsystem of ecModel (Yeast-Species-GEMs, ec_Saccharomyces_eubayanus_GEM), a genome-scale metabolic model of Saccharomyces eubayanus. It holds 30 reactions and 13 genes.

- 3-aminopropanal + H2O + NAD → beta-alanine + 2 H+ + NADH in the cytoplasm. aldehyde dehydrogenase (3-aminopropanal, NAD) (EC 1.2.1.3), encoded by A0A0L8RDC9_SACEU or A0A0L8RDI5_SACEU.
- acetaldehyde + H2O + NAD → acetate + H+ + NADH in the cytoplasm. acetaldehyde dehydrogenase (EC 1.2.1.3), encoded by A0A0L8RDI5_SACEU or A0A0L8R9Z8_SACEU or A0A0L8RBL6_SACEU or A0A0L8RDC9_SACEU or A0A0L8RKK9_SACEU.
- 2-oxoadipic acid + L-glutamate → 2-oxoglutarate + L-2-aminoadipate in the cytoplasm. 2-aminoadipate transaminase (EC 2.6.1.39, 2.6.1.57, 2.6.1.7), encoded by A0A0L8RLT0_SACEU or A0A0L8RIQ0_SACEU or A0A0L8RGJ0_SACEU.
- 2-oxoglutarate + L-phenylalanine → keto-phenylpyruvate + L-glutamate in the cytoplasm. phenylalanine transaminase (EC 2.6.1.39, 2.6.1.57), encoded by A0A0L8RIQ0_SACEU.
- H+ + keto-phenylpyruvate → CO2 + phenylacetaldehyde in the cytoplasm. phenylpyruvate decarboxylase (EC 4.1.1.43), encoded by A0A0L8RP53_SACEU.
- H2O + NAD + phenylacetaldehyde → 2 H+ + NADH + phenylacetic acid in the cytoplasm. aldehyde dehydrogenase (phenylacetaldehyde, NAD) (EC 1.2.1.3), encoded by A0A0L8RDI5_SACEU.
- keto-phenylpyruvate + L-tryptophan → indole-3-pyruvate + L-phenylalanine in the cytoplasm. tryptophan transaminase (EC 2.6.1.57, 2.6.1.7), encoded by Saccharomyces_eubayanus@Seq_3768.
- L-phenylalanine + pyruvate → keto-phenylpyruvate + L-alanine in the cytoplasm. phenylalanine transaminase (EC 2.6.1.57, 2.6.1.7), encoded by Saccharomyces_eubayanus@Seq_3768.
- keto-phenylpyruvate + L-glutamate → 2-oxoglutarate + L-phenylalanine in the cytoplasm. phenylalanine transaminase (reversible) (EC 2.6.1.39, 2.6.1.57), encoded by A0A0L8RIQ0_SACEU.
- 2-oxoglutarate + L-tryptophan → indole-3-pyruvate + L-glutamate in the cytoplasm. tryptophan transaminase (EC 2.6.1.39, 2.6.1.57), encoded by A0A0L8RIQ0_SACEU.
- 3-(imidazol-4-yl)-2-oxopropyl dihydrogen phosphate + L-glutamate → 2-oxoglutarate + L-histidinol phosphate in the cytoplasm. histidinol-phosphate transaminase (EC 2.6.1.9), encoded by A0A0L8RH64_SACEU.
- 2-oxoglutarate + L-2-aminoadipate → 2-oxoadipic acid + L-glutamate in the cytoplasm. 2-aminoadipate transaminase (reversible) (EC 2.6.1.39, 2.6.1.57, 2.6.1.7), encoded by A0A0L8RLT0_SACEU or A0A0L8RIQ0_SACEU or A0A0L8RGJ0_SACEU.
- 3-(4-hydroxyphenyl)pyruvate + L-glutamate → 2-oxoglutarate + L-tyrosine in the cytoplasm. tyrosine transaminase (EC 2.6.1.39, 2.6.1.57), encoded by A0A0L8RIQ0_SACEU.
- 2-oxoglutarate + L-tyrosine → 3-(4-hydroxyphenyl)pyruvate + L-glutamate in the cytoplasm. tyrosine transaminase (reversible) (EC 2.6.1.39, 2.6.1.57), encoded by A0A0L8RIQ0_SACEU.
- 3-(4-hydroxyphenyl)pyruvate + L-alanine → L-tyrosine + pyruvate in the cytoplasm. tyrosine transaminase (EC 2.6.1.57, 2.6.1.7), encoded by Saccharomyces_eubayanus@Seq_3768.
- L-tyrosine + pyruvate → 3-(4-hydroxyphenyl)pyruvate + L-alanine in the cytoplasm. tyrosine transaminase (reversible) (EC 2.6.1.57, 2.6.1.7), encoded by Saccharomyces_eubayanus@Seq_3768.
- keto-phenylpyruvate + L-alanine → L-phenylalanine + pyruvate in the cytoplasm. phenylalanine transaminase (reversible) (EC 2.6.1.57, 2.6.1.7), encoded by Saccharomyces_eubayanus@Seq_3768.
- L-glutamate + oxaloacetate → pmet_r_0216_REV in the cytoplasm. aspartate transaminase (reversible) (arm), encoded by A0A0L8REV9_SACEU or A0A0L8RFL6_SACEU.
- 4.8393e-07 prot_A0A0L8REV9 + pmet_r_0216_REV → 2-oxoglutarate + L-aspartate in the cytoplasm. aspartate transaminase (reversible) (No1), encoded by A0A0L8REV9_SACEU.
- 2-oxoglutarate + L-aspartate → pmet_r_0216 in the cytoplasm. aspartate transaminase (arm), encoded by A0A0L8REV9_SACEU or A0A0L8RFL6_SACEU.
- pmet_r_0216 + 8.6266e-07 prot_A0A0L8REV9 → L-glutamate + oxaloacetate in the cytoplasm. aspartate transaminase (No1), encoded by A0A0L8REV9_SACEU.
- pmet_r_0216 + 8.6266e-07 prot_A0A0L8RFL6 → L-glutamate + oxaloacetate in the cytoplasm. aspartate transaminase (No2), encoded by A0A0L8RFL6_SACEU.
- 2-oxoglutarate + erythro-4-hydroxy-L-glutamic acid + 8.6266e-07 prot_A0A0L8REV9 → 4-hydroxy-2-oxoglutarate + L-glutamate in the cytoplasm. L-erythro-4-hydroxyglutamate:2-oxoglutarate aminotransferase (No1), encoded by A0A0L8REV9_SACEU.
- 4.8393e-07 prot_A0A0L8RFL6 + pmet_r_0216_REV → 2-oxoglutarate + L-aspartate in the cytoplasm. aspartate transaminase (reversible) (No2), encoded by A0A0L8RFL6_SACEU.
- L-glutamate [mitochondrion] + oxaloacetate [mitochondrion] + 4.8393e-07 prot_A0A0L8RFL6 [cytoplasm] → 2-oxoglutarate [mitochondrion] + L-aspartate [mitochondrion]. aspartate transaminase (No1), encoded by A0A0L8RFL6_SACEU.
- 2-oxoglutarate [mitochondrion] + erythro-4-hydroxy-L-glutamic acid [mitochondrion] + 8.6266e-07 prot_A0A0L8RFL6 [cytoplasm] → 4-hydroxy-2-oxoglutarate [mitochondrion] + L-glutamate [mitochondrion]. L-erythro-4-hydroxyglutamate:2-oxoglutarate aminotransferase (No1), encoded by A0A0L8RFL6_SACEU.
- 2-oxoglutarate [peroxisome] + L-aspartate [peroxisome] + 8.6266e-07 prot_A0A0L8REV9 [cytoplasm] → L-glutamate [peroxisome] + oxaloacetate [peroxisome]. aspartate transaminase (No1), encoded by A0A0L8REV9_SACEU.
- 3-(4-hydroxyphenyl)pyruvate [peroxisome] + L-glutamate [peroxisome] + 1.9841e-05 prot_A0A0L8REV9 [cytoplasm] → 2-oxoglutarate [peroxisome] + L-tyrosine [peroxisome]. tyrosine transaminase (No1), encoded by A0A0L8REV9_SACEU.
- 2-oxoglutarate [peroxisome] + erythro-4-hydroxy-L-glutamic acid [peroxisome] + 8.6266e-07 prot_A0A0L8REV9 [cytoplasm] → 4-hydroxy-2-oxoglutarate [peroxisome] + L-glutamate [peroxisome]. L-erythro-4-hydroxyglutamate:2-oxoglutarate aminotransferase (No1), encoded by A0A0L8REV9_SACEU.
- L-glutamate [peroxisome] + oxaloacetate [peroxisome] + 4.8393e-07 prot_A0A0L8REV9 [cytoplasm] → 2-oxoglutarate [peroxisome] + L-aspartate [peroxisome]. aspartate transaminase (reversible) (No1), encoded by A0A0L8REV9_SACEU.

Genes: A0A0L8RLT0_SACEU, A0A0L8RIQ0_SACEU, A0A0L8RGJ0_SACEU, A0A0L8RDC9_SACEU, A0A0L8RDI5_SACEU, A0A0L8RH64_SACEU, A0A0L8RP53_SACEU, A0A0L8R9Z8_SACEU, A0A0L8RBL6_SACEU, A0A0L8RKK9_SACEU, Saccharomyces_eubayanus@Seq_3768, A0A0L8REV9_SACEU, A0A0L8RFL6_SACEU